A KEGG organism pathway
Organism: Parastagonospora nodorum (Eukaryotes > Fungi > Ascomycetes > Dothideomycetes)
Derived from the reference map by orthology, which does not show that the pathway is active here.

[Interactions and regulation (reference wiring, genes placed by orthology)]
Key: -> activation, -| inhibition, => induced expression, =| repressed expression, --- binding, -+- dissociation, ..> indirect effect, -/- lost interaction, ... state change.
Sirolimus (JAN/USAN/INN) is linked to SNOG_08245 (relation type not given)
SNOG_08245 -> the complex of SNOG_10227 + SNOG_04686 [SIN3A]
SNOG_12035 [WSC]/SNOG_16376 [WSC] -> SNOG_07073 [PRKCA] (indirect effect)
SNOG_07073 [PRKCA] -> SNOG_12215 [BCK1] (phosphorylation)
SNOG_12215 [BCK1] -> SNOG_11919 [MKK1_2] (phosphorylation)
SNOG_11562 [SLN1] -| SNOG_09580 [SSK1] (indirect effect)
SNOG_09580 [SSK1] -> SNOG_02007 [PBS2] (indirect effect)
SNOG_02007 [PBS2] -> SNOG_13296 [P38] (phosphorylation)
SNOG_13296 [P38] -> SNOG_04516 [CSNK2A]/SNOG_06796 [CSNK2B]/SNOG_07157 [CSNK2B] (indirect effect)
SNOG_05891 [FIS1] -> SNOG_15180 [DNM1L]
SNOG_15180 [DNM1L] -> SNOG_08377 [ATG11]
the complex of SNOG_09741 [MDM34] + SNOG_16024 [MDM10] + SNOG_14137 [MDM12] + SNOG_15291 [MMM1] -> SNOG_15180 [DNM1L]

[Genes]
SNOG_08245 (SNOG_08246): hypothetical protein [K07203; EC 2.7.11.1]
SNOG_10227 (SNOG_10228): hypothetical protein [K11088]
SNOG_04686: hypothetical protein [K11644]
SNOG_06344: hypothetical protein [K08955; EC 3.4.24.-]
SNOG_12035: hypothetical protein [K11244]
SNOG_16376: hypothetical protein [K11244]
SNOG_07073: hypothetical protein [K02677; EC 2.7.11.13]
SNOG_12215: hypothetical protein [K11229; EC 2.7.11.25]
SNOG_11919: hypothetical protein [K08294; EC 2.7.12.2]
SNOG_11562: hypothetical protein [K11231; EC 2.7.13.3]
SNOG_09580: hypothetical protein [K11233]
SNOG_02007: hypothetical protein [K11227; EC 2.7.12.2]
SNOG_13296: hypothetical protein [K04441; EC 2.7.11.24]
SNOG_04516: hypothetical protein [K03097; EC 2.7.11.1]
SNOG_06796: hypothetical protein [K03115]
SNOG_07157: hypothetical protein [K03115]
SNOG_05891: hypothetical protein [K17969]
SNOG_15180: hypothetical protein [K17065; EC 3.6.5.5]
SNOG_08377: hypothetical protein [K08330]
SNOG_09741: hypothetical protein [K17775]
SNOG_16024: hypothetical protein [K17774]
SNOG_14137: hypothetical protein [K17765]
SNOG_15291: hypothetical protein [K17764]
SNOG_01275: hypothetical protein [K08341]
SNOG_03344: hypothetical protein [K08269; EC 2.7.11.1]
SNOG_16379: hypothetical protein [K19717]
SNOG_02471: hypothetical protein [K19708; EC 3.1.3.16, 3.1.3.43]
SNOG_12229: hypothetical protein [K00889; EC 2.7.1.68]
SNOG_06419: hypothetical protein [K18191]
SNOG_10489 (SNOG_10490): hypothetical protein [K02332; EC 2.7.7.7]
SNOG_04670: hypothetical protein [K17800]
SNOG_00156: hypothetical protein [K11841; EC 3.4.19.12]

The pathway described above: Mitophagy - yeast - Parastagonospora nodorum
KEGG pathway pno04139
Class: Cellular Processes > Transport and catabolism
